A KEGG organism pathway
Organism: Halalkalibacterium halodurans (Prokaryotes > Bacteria > Bacilli > Halalkalibacterium)
Projected from a reference pathway through KEGG orthologs, so not all of it need apply to this organism.

Reaction sequence 1:
Step 1: Sulfate <=> Adenylyl sulfate. ATP + Sulfate <=> Diphosphate + Adenylyl sulfate (R00529, EC 2.7.7.4). Catalysed by sulfate adenylyltransferase: BH1487, BH3386.
Step 2: Adenylyl sulfate => 3'-Phosphoadenylyl sulfate. ATP + Adenylyl sulfate <=> ADP + 3'-Phosphoadenylyl sulfate (R00509, EC 2.7.1.25). Catalysed by adenylylsulfate kinase: BH1489, BH3385.
Step 3: 3'-Phosphoadenylyl sulfate => Sulfite. Thioredoxin + 3'-Phosphoadenylyl sulfate <=> Thioredoxin disulfide + Sulfite + Adenosine 3',5'-bisphosphate (R02021, EC 1.8.4.8). Catalysed by phosphoadenosine phosphosulfate reductase: cysH (BH1486).
Step 4: Sulfite <=> Hydrogen sulfide. Hydrogen sulfide + 3 NADP+ + 3 H2O <=> Sulfite + 3 NADPH + 3 H+ (R00858, EC 1.8.1.2). Catalysed by sulfite reductase (NADPH) flavoprotein alpha-component: BH0609; sulfite reductase (NADPH) hemoprotein beta-component: BH0610.

Reaction sequence 2:
Step 1: L-Serine => O-Acetyl-L-serine. L-Serine + Acetyl-CoA <=> O-Acetyl-L-serine + CoA (R00586, EC 2.3.1.30). Catalysed by serine O-acetyltransferase: cysE (BH0110).
Step 2: O-Acetyl-L-serine + Hydrogen sulfide => L-Cysteine. O-Acetyl-L-serine + Hydrogen sulfide <=> L-Cysteine + Acetate (R00897, EC 2.5.1.47). Catalysed by cysteine synthase: cysK (BH0088), BH3271.

Further reactions:
Thiosulfate => Tetrathionate. 2 Thiosulfate + Decylubiquinone <=> Tetrathionate + Decylubiquinol (R07177, EC 1.8.5.2). Catalysed by thiosulfate dehydrogenase (quinone) large subunit: BH2253.
3'-Phosphoadenylyl sulfate => Adenylyl sulfate. 3'-Phosphoadenylyl sulfate + H2O <=> Adenylyl sulfate + Orthophosphate (R00508, EC 3.1.3.7). Catalysed by bifunctional oligoribonuclease and PAP phosphatase NrnA: BH3173.
O-Succinyl-L-homoserine + Hydrogen sulfide => Succinate + L-Homocysteine. O-Succinyl-L-homoserine + Hydrogen sulfide <=> L-Homocysteine + Succinate (R01288, EC 2.5.1.48). Catalysed by cystathionine gamma-synthase: BH0542, metB (BH1627), BH1736.
Thiosulfate => Sulfite. Thiosulfate + Cyanide ion <=> Sulfite + Thiocyanate (R01931, EC 2.8.1.1). Catalysed by thiosulfate/3-mercaptopyruvate sulfurtransferase: BH1708.
L-Homoserine => O-Succinyl-L-homoserine. Succinyl-CoA + L-Homoserine <=> CoA + O-Succinyl-L-homoserine (R01777, EC 2.3.1.46). Catalysed by homoserine O-succinyltransferase/O-acetyltransferase: BH2280.
Alkanesulfonate => Sulfite. Alkanesulfonate + Reduced FMN + Oxygen <=> Aldehyde + FMN + Sulfite + H2O (R07210, EC 1.14.14.5). Catalysed by FMN reductase: ssuE (BH3321).
Methanesulfonic acid => Sulfite. Methanesulfonic acid + Reduced FMN + Oxygen <=> FMN + Sulfite + H2O + Formaldehyde (R10206, EC 1.14.14.34, 1.14.14.5). Catalysed by FMN reductase: ssuE.

Other genes on the map:
BH3127: sulfate ABC transporter (sulfate-binding protein) [K02048, K23163]
cysT (BH3128): sulfate ABC transporter (permease) [K02046]
cysW (BH3129): sulfate ABC transporter (permease) [K02047]
cysA (BH3130): sulfate ABC transporter (ATP-binding protein) [K02045; EC 7.3.2.3]
BH1209: ABC transporter (substrate-binding protein) [K15553]
BH1210: ABC transporter (permease) [K15554]
BH1211: ABC transporter (ATP-binding protein) [K15555; EC 7.6.2.14]

Compounds on the reference map, across all species:
Acetate; Succinate; 3'-Phosphoadenylyl sulfate; Adenosine 3',5'-bisphosphate; Sulfate; L-Serine; Acetaldehyde; Sulfur; Sulfite; L-Cysteine; L-Homocysteine; Adenylyl sulfate; Taurine; L-Homoserine; Hydrogen sulfide; Thiosulfate; Methanethiol; Dimethyl sulfide; O-Acetyl-L-serine; O-Succinyl-L-homoserine; Trithionate; Tetrathionate; 2-(Methylthio)ethanesulfonate; S,S-Dimethyl-beta-propiothetin; 3-(Methylthio)propanoate; Dimethyl sulfone; Dimethyl sulfoxide; Methanesulfonic acid; Alkanesulfonate; S-Sulfanylglutathione; Polysulfide; 3-(Methylthio)propanoyl-CoA; 3-(Methylthio)acryloyl-CoA

Name of this pathway: Sulfur metabolism - Halalkalibacterium halodurans
KEGG pathway bha00920
Class: Metabolism > Energy metabolism

Sulfur is an essential element for life and the metabolism of organic sulfur compounds plays an important role in the global sulfur cycle. Sulfur occurs in various oxidation states ranging from +6 in sulfate to -2 in sulfide (H2S). Sulfate reduction can occur in both an energy consuming assimilatory pathway and an energy producing dissimilatory pathway. The assimilatory pathway, which is found in a wide range of organisms, produces reduced sulfur compounds for the biosynthesis of S-containing amino acids and does not lead to direct excretion of sulfide. In the dissimilatory pathway, which is restricted to obligatory anaerobic bacterial and archaeal lineages, sulfate (or sulfur) is the terminal electron acceptor of the respiratory chain producing large quantities of inorganic sulfide. Both pathways start from the activation of sulfate by reaction with ATP to form adenylyl sulfate (APS). In the assimilatory pathway APS is converted to 3'-phosphoadenylyl sulfate (PAPS) and then reduced to sulfite, and sulfite is further reduced to sulfide by the assimilatory sulfite reductase. In the dissimilatory pathway APS is directly reduced to sulfite, and sulfite is further reduced to sulfide by the dissimilatory sulfite reductase. The capacity for oxidation of sulfur is quite widespread among bacteria and archaea, comprising phototrophs and chemolithoautotrophs. The SOX (sulfur-oxidation) system is a well-known sulfur oxidation pathway and is found in both photosynthetic and non-photosynthetic sulfur-oxidizing bacteria. Green sulfur bacteria and purple sulfur bacteria carry out anoxygenic photosynthesis with reduced sulfur compounds such as sulfide and elemental sulfur, as well as thiosulfate (in some species with the SOX system), as the electron donor for photoautotrophic growth. In some chemolithoautotrophic sulfur oxidizers (such as Thiobacillus denitrificans), it has been suggested that dissimilatory sulfur reduction enzymes operate in the reverse direction, forming a sulfur oxidation pathway from sulfite to APS and then to sulfate.

Modules complete in this genome:
Cysteine biosynthesis, serine => cysteine (M00021)
Assimilatory sulfate reduction, sulfate => H2S (M00176)
